Glycerolipid metabolism in Erysipelatoclostridium sp2 (metagenomic species pangenome msp_0623)
Subsystem of Gut microbiome atlas model msp_0623, a genome-scale metabolic model of Erysipelatoclostridium sp2 (metagenomic species pangenome msp_0623). It holds 9 reactions.
The model file names no subsystems; reactions are grouped by the subsystem or pathway that their identifiers have in BiGG, VMH, KEGG or MetaCyc, so a group may be only a fragment of its pathway.

1. Glycerol:NAD+ oxidoreductase (rxn00763), EC 1.1.1.1, 1.1.1.2, 1.1.1.21, 1.1.1.72
   NADH + H+ + D-Glyceraldehyde => NAD + Glycerol  (cytosol)

2. Glycerol:NADP+ oxidoreductase (rxn00765), EC 1.1.1.1, 1.1.1.2, 1.1.1.21, 1.1.1.72
   NADPH + H+ + D-Glyceraldehyde => NADP + Glycerol  (cytosol)

3. acyl-CoA:sn-glycerol-3-phosphate 1-O-acyltransferase (rxn05901), EC 2.3.1.15
   Glycerol-3-phosphate + Acyl-CoA => CoA + 1-Acyl-sn-glycerol 3-phosphate  (cytosol)

4. 1-acylglycerol-3-phosphate O-acyltransferase (rxn06140), EC 2.3.1.51
   1-Acyl-sn-glycerol 3-phosphate + Acyl-CoA => CoA + 1,2-diacyl-sn-glycerol 3-phosphate  (cytosol)

5. Phosphatidylglycerol:membrane-derived-oligosaccharide-D-glucose (rxn06850), EC 2.7.8.20
   Phosphatidylglycerol + Diglucosyl-diacylglycerol <=> 1,2-Diacyl-sn-glycerol + Glycerophosphoglycoglycerolipid  (cytosol)

6. ATP:1,2-diacylglycerol 3-phosphotransferase (rxn06139), EC 2.7.1.107
   ATP + 1,2-Diacyl-sn-glycerol => ADP + 1,2-diacyl-sn-glycerol 3-phosphate  (cytosol)

7. 1,2-Diacyl-sn-glycerol acylhydrolase (rxn06217), EC 3.1.1.3, 3.1.1.79
   H2O + 1,2-Diacyl-sn-glycerol => Carboxylic acid + H+ + Glyceride  (cytosol)

8. Glycerol-ester acylhydrolase (rxn00983), EC 3.1.1.23, 3.1.1.79
   H2O + Glyceride => Carboxylic acid + H+ + Glycerol  (cytosol)

9. Digalactosyl-diacylglycerol galactohydrolase (rxn11609), EC 3.2.1.22
   H2O + DGDG => Galactose + MGDG  (cytosol)